CRISPR-Cas system in Agarivorans gilvus WH0801

Genome GCF_001420915.1 (Gammaproteobacteria); 2 of 46 orthologous groups present.

- Cas5f, CRISPR-Cas system type I-F effector complex subunit Cas5f/Csy2,  RAMP superfamily (COG5933): AR383_RS03845 (WP_055731935.1, 689 aa)
- Cas7f, CRISPR-Cas system type I-F effector complex subunit Cas7f/Csy3,  RAMP superfamily (COG5936): AR383_RS03840 (WP_055731934.1, 344 aa)
Not found in this genome: Cas3 (COG1203), Csm5 (COG1332), Cmr4 (COG1336), Csm3 (COG1337), Cas2 (COG1343), Cas10 (COG1353), Cmr1 (COG1367), Csm2 (COG1421), Cas4 (COG1468), Csx1 (COG1517), Cas1 (COG1518), Csm4 (COG1567), Cas6 (COG1583), Cmr6 (COG1604), Cas5 (COG1688), Cmr3 (COG1769), Cas7 (COG1857), Cas3 (COG2254), Cmr5 (COG3337), Csa3 (COG3415), Cas9 (COG3513), Cas7 (COG3649), Csm6 (COG4006), Cas4 (COG4343), Cas6a (COG5551), Cas10d (COG5930), Cas12a (COG5931), Cas3f (COG5932), Cas6e (COG5934), Cas6f (COG5935), Cas8a4 (COG5937), Cas8b1 (COG5938), Cas8b2 (COG5939), Cas8b3 (COG5940), Cas8c (COG5941), Cas8e (COG5942), Cas8f (COG5943), Cas8g1 (COG5944), Csb1gr7 (COG5945), Csb5gr5 (COG5946), Csc1gr5 (COG5947), Csc2gr7 (COG5948), Cse2gr11 (COG5949), Csx10gr5 (COG5950)
